Riboflavin biosynthesis in Halorubrum cibi

Class: Cofactor biosynthesis. Proteins placed by automatic annotation (unreviewed entries).

Sub-pathway: 2-hydroxy-3-oxobutyl phosphate from D-ribulose 5-phosphate
Step 1 of 1: 3,4-dihydroxy-2-butanone-4-phosphate synthase (EC 4.1.99.12). Genes: SAMN06264867_101235 (A0A521ALG3)
  D-ribulose 5-phosphate = (2S)-2-hydroxy-3-oxobutyl phosphate + formate + H(+) [RHEA:18457]

Sub-pathway: riboflavin from 2-hydroxy-3-oxobutyl phosphate and 5-amino-6-(D-ribitylamino)uracil
Step 1 of 2: 6,7-dimethyl-8-ribityllumazine synthase (EC 2.5.1.78). Genes: ribH (SAMN06264867_110122, A0A521EFU4)
  (2S)-2-hydroxy-3-oxobutyl phosphate + 5-amino-6-(D-ribitylamino)uracil = 6,7-dimethyl-8-(1-D-ribityl)lumazine + phosphate + 2 H2O + H(+) [RHEA:26152]

Not placed at a step:
Member: 2,5-diamino-6-(ribosylamino)-4(3H)-pyrimidinone 5'-phosphate reductase (EC 1.1.1.302). Genes: SAMN06264867_108112 (A0A521DWY2)
  2,5-diamino-6-(1-D-ribitylamino)pyrimidin-4(3H)-one 5'-phosphate + NAD(+) = 2,5-diamino-6-(1-D-ribosylamino)pyrimidin-4(3H)-one 5'-phosphate + NADH + H(+) [RHEA:27274]
  2,5-diamino-6-(1-D-ribitylamino)pyrimidin-4(3H)-one 5'-phosphate + NADP(+) = 2,5-diamino-6-(1-D-ribosylamino)pyrimidin-4(3H)-one 5'-phosphate + NADPH + H(+) [RHEA:27278]
